Phenylacetate degradation in Planifilum fimeticola

Class: Aromatic compound metabolism. Proteins placed by automatic annotation (unreviewed entries).

Member: phenylacetate--CoA ligase (EC 6.2.1.30). Genes: CLV97_1387 (A0A2T0LAB1)
  2-phenylacetate + ATP + CoA = phenylacetyl-CoA + AMP + diphosphate [RHEA:20956]
